Organism: Acetobacter tropicalis. Proteins placed by automatic annotation (unreviewed entries).

Sub-pathway: protoheme from protoporphyrin-IX
Step 1 of 1: protoporphyrin ferrochelatase (EC 4.98.1.1); coproporphyrin ferrochelatase (EC 4.99.1.9). Genes: hemH (AtDm6_2134, A0A095B0N6)
  heme b + 2 H(+) = protoporphyrin IX + Fe(2+) [RHEA:22584]
  Fe-coproporphyrin III + 2 H(+) = coproporphyrin III + Fe(2+) [RHEA:49572]

Pathway: protoheme biosynthesis (porphyrin-containing compound metabolism) in Acetobacter tropicalis.
